Pathway: Pyruvate metabolism - Mycobacteroides abscessus subsp. massiliense CCUG 48898 = JCM 15300
KEGG pathway mabl00620
Organism: Mycobacteroides abscessus subsp. massiliense CCUG 48898 = JCM 15300 (Prokaryotes > Bacteria > Actinomycetota > Mycobacteroides)
Genes are placed on KEGG's reference pathway by orthology. The organism may not use every step.
Class: Metabolism > Carbohydrate metabolism

## Pyruvate oxidation, pyruvate => acetyl-CoA (module M00307, complete in this genome)
(1) Pyruvate + Thiamin diphosphate => 2-(alpha-Hydroxyethyl)thiamine diphosphate. Pyruvate + Thiamin diphosphate <=> 2-(alpha-Hydroxyethyl)thiamine diphosphate + CO2 (R00014, EC 1.2.4.1). Catalysed by pyruvate dehydrogenase E1 component: MMASJCM_1802.
(2) 2-(alpha-Hydroxyethyl)thiamine diphosphate + Enzyme N6-(lipoyl)lysine <=> [Dihydrolipoyllysine-residue acetyltransferase] S-acetyldihydrolipoyllysine + Thiamin diphosphate (R03270, EC 1.2.4.1). Catalysed by pyruvate dehydrogenase E1 component: MMASJCM_1802.
(3) [Dihydrolipoyllysine-residue acetyltransferase] S-acetyldihydrolipoyllysine <=> Acetyl-CoA + Enzyme N6-(dihydrolipoyl)lysine. Acetyl-CoA + Enzyme N6-(dihydrolipoyl)lysine <=> CoA + [Dihydrolipoyllysine-residue acetyltransferase] S-acetyldihydrolipoyllysine (R02569, EC 2.3.1.12). Catalysed by pyruvate dehydrogenase E2 component (dihydrolipoyllysine-residue acetyltransferase): MMASJCM_1958.
Alternative to steps 1-3: Pyruvate => Acetyl-CoA. Pyruvate + CoA + NAD+ <=> Acetyl-CoA + CO2 + NADH + H+ (R00209, EC 1.2.1.104). Catalysed by pyruvate dehydrogenase E1 component: MMASJCM_1802; dihydrolipoyl dehydrogenase: MMASJCM_4214; pyruvate dehydrogenase E2 component (dihydrolipoyllysine-residue acetyltransferase): MMASJCM_1958. Alternatively: 2 Reduced ferredoxin + Acetyl-CoA + CO2 + 2 H+ <=> 2 Oxidized ferredoxin + Pyruvate + CoA (R01196, EC 1.2.7.11). Catalysed by 2-oxoglutarate/2-oxoacid ferredoxin oxidoreductase subunit alpha: MMASJCM_1617; 2-oxoglutarate/2-oxoacid ferredoxin oxidoreductase subunit beta: MMASJCM_1618.
(4) Enzyme N6-(dihydrolipoyl)lysine <=> Enzyme N6-(lipoyl)lysine. Enzyme N6-(dihydrolipoyl)lysine + NAD+ <=> Enzyme N6-(lipoyl)lysine + NADH + H+ (R07618, EC 1.8.1.4). Catalysed by dihydrolipoyl dehydrogenase: MMASJCM_4214.

## Phosphate acetyltransferase-acetate kinase pathway, acetyl-CoA => acetate (module M00579, complete in this genome)
(1) Acetyl-CoA <=> Acetyl phosphate. Acetyl-CoA + Orthophosphate <=> CoA + Acetyl phosphate (R00230, EC 2.3.1.8). Catalysed by phosphate acetyltransferase: MMASJCM_4312.
(2) Acetyl phosphate <=> Acetate. ATP + Acetate <=> ADP + Acetyl phosphate (R00315, EC 2.7.2.1). Catalysed by acetate kinase: MMASJCM_4311.

## Further reactions
Pyruvate <=> Phosphoenolpyruvate. ATP + Pyruvate + Orthophosphate <=> AMP + Phosphoenolpyruvate + Diphosphate (R00206, EC 2.7.9.1). Catalysed by pyruvate, orthophosphate dikinase: MMASJCM_0971.
Phosphoenolpyruvate => Pyruvate. ATP + Pyruvate <=> ADP + Phosphoenolpyruvate (R00200, EC 2.7.1.40). Catalysed by pyruvate kinase: MMASJCM_2615.
Acetate <=> Acetyl adenylate. ATP + Acetate <=> Diphosphate + Acetyl adenylate (R00316, EC 6.2.1.1). Catalysed by acetyl-CoA synthetase: MMASJCM_0418.
Acetyl adenylate <=> Acetyl-CoA. Acetyl adenylate + CoA <=> AMP + Acetyl-CoA (R00236, EC 6.2.1.1). Catalysed by acetyl-CoA synthetase: MMASJCM_0418.
Acetyl-CoA => Acetoacetyl-CoA. 2 Acetyl-CoA <=> CoA + Acetoacetyl-CoA (R00238, EC 2.3.1.9). Catalysed by acetyl-CoA C-acetyltransferase: MMASJCM_0437, MMASJCM_0782, MMASJCM_0796, MMASJCM_1014, MMASJCM_1016, MMASJCM_1218, MMASJCM_1482, MMASJCM_3842, MMASJCM_4254, MMASJCM_4504.
Acetyl-CoA => (S)-Malate. (S)-Malate + CoA <=> Acetyl-CoA + H2O + Glyoxylate (R00472, EC 2.3.3.9). Catalysed by malate synthase: MMASJCM_2349.
(S)-Malate <=> Pyruvate. (S)-Malate + NAD+ <=> Pyruvate + CO2 + NADH + H+ (R00214, EC 1.1.1.38). Catalysed by malate dehydrogenase (oxaloacetate-decarboxylating): MMASJCM_1404.
Pyruvate => Oxaloacetate. ATP + Pyruvate + HCO3- <=> ADP + Orthophosphate + Oxaloacetate (R00344, EC 6.4.1.1). Catalysed by pyruvate carboxylase: MMASJCM_3274.
Pyruvate => Acetate. Pyruvate + Ubiquinone + H2O <=> Acetate + Ubiquinol + CO2 (R03145, EC 1.2.5.1). Catalysed by pyruvate dehydrogenase (quinone): MMASJCM_0139.
Acetyl-CoA => Malonyl-CoA. ATP + Acetyl-CoA + HCO3- <=> ADP + Orthophosphate + Malonyl-CoA (R00742, EC 6.4.1.2). Catalysed by acetyl-CoA carboxylase biotin carboxyl carrier protein: MMASJCM_3562; acetyl-CoA/propionyl-CoA/long-chain acyl-CoA carboxylase, biotin carboxylase, biotin carboxyl carrier protein: MMASJCM_3642; acetyl-CoA/propionyl-CoA carboxylase carboxyl transferase subunit: MMASJCM_1794.
Acetyl-CoA => alpha-Isopropylmalate. alpha-Isopropylmalate + CoA <=> Acetyl-CoA + 3-Methyl-2-oxobutanoic acid + H2O (R01213, EC 2.3.3.13). Catalysed by 2-isopropylmalate synthase: MMASJCM_0329.
Phosphoenolpyruvate => Pyruvate. Nucleoside triphosphate + Pyruvate <=> NDP + Phosphoenolpyruvate (R02320, EC 2.7.1.40). Catalysed by pyruvate kinase: MMASJCM_2615.
Oxaloacetate <=> Phosphoenolpyruvate. GTP + Oxaloacetate <=> GDP + Phosphoenolpyruvate + CO2 (R00431, EC 4.1.1.32). Catalysed by phosphoenolpyruvate carboxykinase (GTP): MMASJCM_0434, MMASJCM_2502, MMASJCM_4553.
Oxaloacetate <=> Phosphoenolpyruvate. ITP + Oxaloacetate <=> IDP + Phosphoenolpyruvate + CO2 (R00726, EC 4.1.1.32). Catalysed by phosphoenolpyruvate carboxykinase (GTP): MMASJCM_0434, MMASJCM_2502, MMASJCM_4553.
(S)-Malate <=> Fumarate. (S)-Malate <=> Fumarate + H2O (R01082, EC 4.2.1.2). Catalysed by fumarate hydratase, class II: MMASJCM_1275.
(S)-Malate <=> Oxaloacetate. (S)-Malate + FAD <=> Oxaloacetate + FADH2 (R01257, EC 1.1.5.4). Catalysed by malate dehydrogenase (quinone): MMASJCM_2647, MMASJCM_3163.
(S)-Lactate => Acetate. (S)-Lactate + Oxygen <=> Acetate + CO2 + H2O (R00319, EC 1.13.12.4). Catalysed by lactate 2-monooxygenase: MMASJCM_2075.
Ethanol <=> Acetaldehyde. Ethanol + NADP+ <=> Acetaldehyde + NADPH + H+ (R00746, EC 1.1.1.2). Catalysed by alcohol dehydrogenase (NADP+): MMASJCM_3400.
Acetaldehyde <=> Acetyl-CoA. Acetaldehyde + CoA + NAD+ <=> Acetyl-CoA + NADH + H+ (R00228, EC 1.2.1.10). Catalysed by acetaldehyde dehydrogenase: MMASJCM_0614.
Acetaldehyde <=> Acetate. Acetaldehyde + NAD+ + H2O <=> Acetate + NADH + H+ (R00710, EC 1.2.1.3). Catalysed by aldehyde dehydrogenase (NAD+): MMASJCM_1031, MMASJCM_1245, MMASJCM_4541, MMASJCM_4661.
Acetaldehyde <=> Acetate. Acetaldehyde + NADP+ + H2O <=> Acetate + NADPH + H+ (R00711, EC 1.2.1.-). Catalysed by aldehyde dehydrogenase: MMASJCM_0889, MMASJCM_2751.
Ethanol <=> Acetaldehyde. Ethanol + NAD+ <=> Acetaldehyde + NADH + H+ (R00754, EC 1.1.1.1). Catalysed by S-(hydroxymethyl)glutathione dehydrogenase / alcohol dehydrogenase: MMASJCM_4615; alcohol dehydrogenase, propanol-preferring: MMASJCM_2510, MMASJCM_2895.
(R)-S-Lactoylglutathione => (R)-Lactate. (R)-S-Lactoylglutathione + H2O <=> Glutathione + (R)-Lactate (R01736, EC 3.1.2.6). Catalysed by hydroxyacylglutathione hydrolase: MMASJCM_2832.
Methylglyoxal => (R)-Lactate. (R)-Lactate <=> Methylglyoxal + H2O (R09796, EC 4.2.1.130). Catalysed by D-lactate dehydratase / protein deglycase: MMASJCM_1942.

## Modules complete in this genome
Phosphate acetyltransferase-acetate kinase pathway, acetyl-CoA => acetate (M00579)
Pyruvate oxidation, pyruvate => acetyl-CoA (M00307)
